One subsystem of EMBL GEMs Nitrosomonas mobilis, a genome-scale metabolic model of Nitrosomonas mobilis: 11 reactions and 7 genes.
The model file names no subsystems; reactions are grouped by the subsystem or pathway that their identifiers have in BiGG, VMH, KEGG or MetaCyc, so a group may be only a fragment of its pathway.

reaction | equation | compartment | EC | gene rule | PMID
Murein D,D-carboxypeptidase (murein5p3p) (periplasm) | H2O + Two linked disacharide pentapeptide and tripeptide murein units (uncrosslinked, middle of chain) => D-Alanine + Two linked disacharide tetrapeptide and tripeptide murein units (uncrosslinked, middle of chain) | periplasm | 3.4.16.4 | WP_090284719.1 or WP_090286306.1 | -
Murein polymerizing transglycosylase | 2 Undecaprenyl-diphospho-N-acetylmuramoyl-(N-acetylglucosamine)-L-ala-D-glu-meso-2,6-diaminopimeloyl-D-ala-D-ala [cytosol] => 2 H+ [cytosol] + 2 Undecaprenyl diphosphate [cytosol] + Two linked disacharide pentapeptide murein units (uncrosslinked, middle of chain) [periplasm] | several | - | WP_090283874.1 or WP_090285653.1 or WP_090287770.1 or (WP_090285653.1 and WP_090287608.1) | -
Murein crosslinking transpeptidase 1A:(A2pm->D-ala) (periplasm) | Two linked disacharide pentapeptide murein units (uncrosslinked, middle of chain) => D-Alanine + Two disacharide linked murein units, pentapeptide crosslinked tetrapeptide (A2pm->D-ala) (middle of chain) | periplasm | - | WP_090285653.1 or WP_090286904.1 or WP_090287770.1 | -
Murein D,D-carboxypeptidase (murein5px4p) (periplasm) | H2O + Two disacharide linked murein units, pentapeptide crosslinked tetrapeptide (A2pm->D-ala) (middle of chain) => D-Alanine + Two disacharide linked murein units, tetrapeptide corsslinked tetrapeptide (A2pm->D-ala) (middle of chain) | periplasm | 3.4.16.4 | WP_090284719.1 or WP_090286306.1 | -
Murein crosslinking transpeptidase 1B:(A2pm->A2pm) (periplasm) | Two linked disacharide pentapeptide murein units (uncrosslinked, middle of chain) => D-Alanyl-D-alanine + Two disacharide linked murein units, pentapeptide corsslinked tripeptide (A2pm->A2pm) (middle of chain) | periplasm | - | WP_090285653.1 | -
Murein L,D-carboxypeptidase (murein5px3p) (periplasm) | H2O + Two disacharide linked murein units, pentapeptide corsslinked tripeptide (A2pm->A2pm) (middle of chain) => D-Alanyl-D-alanine + Two disacharide linked murein units, tripeptide crosslinked tripeptide (A2pm->A2pm) (middle of chain) | periplasm | 3.4.17.13 | - | -
Murein D,D-carboxypeptidase (murein5p5p) (periplasm) | H2O + Two linked disacharide pentapeptide murein units (uncrosslinked, middle of chain) => D-Alanine + Two linked disacharide pentapeptide and tetrapeptide murein units (uncrosslinked, middle of chain) | periplasm | 3.4.16.4 | WP_090284719.1 or WP_090286306.1 | -
Murein D,D-carboxypeptidase (murein5p4p) (periplasm) | H2O + Two linked disacharide pentapeptide and tetrapeptide murein units (uncrosslinked, middle of chain) => D-Alanine + Two linked disacharide tetrapeptide murein units (uncrosslinked, middle of chain) | periplasm | 3.4.16.4 | WP_090284719.1 or WP_090286306.1 | -
Murein polymerizing transglycosylase 2 (three linked units) | Undecaprenyl-diphospho-N-acetylmuramoyl-(N-acetylglucosamine)-L-ala-D-glu-meso-2,6-diaminopimeloyl-D-ala-D-ala [cytosol] + Two linked disacharide pentapeptide murein units (uncrosslinked, middle of chain) [periplasm] => H+ [cytosol] + Undecaprenyl diphosphate [cytosol] + Three linked disacharide pentapeptide murein units (uncrosslinked, middle of chain) [periplasm] | several | - | WP_090283874.1 or WP_090285653.1 or (WP_090285653.1 and WP_090287608.1) | -
Murein crosslinking transpeptidase 1A:(A2pm->D-ala) (periplasm) | Three linked disacharide pentapeptide murein units (uncrosslinked, middle of chain) => 2 D-Alanine + Three disacharide linked murein units (pentapeptide crosslinked tetrapeptide (A2pm->D-ala) tetrapeptide corsslinked tetrapeptide (A2pm->D-ala)) (middle of chain) | periplasm | - | WP_090285653.1 or WP_090286904.1 or WP_090287770.1 | -
Murein D,D-carboxypeptidase (murein5px4px4p) (periplasm) | H2O + Three disacharide linked murein units (pentapeptide crosslinked tetrapeptide (A2pm->D-ala) tetrapeptide corsslinked tetrapeptide (A2pm->D-ala)) (middle of chain) => D-Alanine + Three disacharide linked murein units (tetrapeptide crosslinked tetrapeptide (A2pm->D-ala) & tetrapeptide corsslinked tetrapeptide (A2pm->D-ala)) (middle of chain) | periplasm | 3.4.16.4 | WP_090284719.1 or WP_090286306.1 | -

Genes: WP_090285653.1, WP_090286904.1, WP_090287770.1, WP_090284719.1, WP_090286306.1, WP_090283874.1, WP_090287608.1

Subsystem: Murein Biosynthesis